# Chromatin organisation > post-translational histone modification > histone lysine methylation > class-I histone methyltransferase activities > PRC2 histone methylation complex > associated protein factors > PRC2-VRN-interacting factor (VIN3/VEL)

Organism: Schrenkiella parvula
Source: MapMan bin assignment (PLAZA 5.0)

Genes assigned to this bin (4):
Sp3g22200, Sp3g32350, Sp6g19100, Sp7g28080

Identifier: 12.3.3.2.1.2.2
Parent bin: Chromatin organisation > post-translational histone modification > histone lysine methylation > class-I histone methyltransferase activities > PRC2 histone methylation complex > associated protein factors
